Retinol metabolism in Sinocyclocheilus rhinocerous

Class: Cofactor metabolism. Proteins placed by automatic annotation (unreviewed entries).

Member: NADP-retinol dehydrogenase (EC 1.1.1.300). Genes: LOC107754204 (A0A673GVB3), rdh10b (A0A673JFK6), LOC107732566 (A0A673KB14), rdh10a (A0A673L8Q2)
  all-trans-retinol + NADP(+) = all-trans-retinal + NADPH + H(+) [RHEA:25033]
Other members. Genes: LOC107754204 (A0A673GUZ9), rdh10a (A0A673LGD3)
